# Porphyrin metabolism - Streptomyces rutgersensis
KEGG pathway srug00860
Organism: Streptomyces rutgersensis (Prokaryotes > Bacteria > Actinomycetota > Streptomyces)
The steps and any description are KEGG's general ones. This genome's genes are matched to them by orthology.
Class: Metabolism > Metabolism of cofactors and vitamins

Porphyrins are a group of chemical compounds with the backbone ring structure consisting of four linked pyrrole units. Metal complexes of porphyrins, as well as those of corrinoids with the one-carbon shorter ring structure, play important biological roles. They include iron-containing heme, magnesium-containing chlorophyll, nickel-containing coenzyme F430 and cobalt-containing cobamide (such as vitamin B12 coenzyme) as shown in this map.

[Cobalamin biosynthesis, cobyrinate a,c-diamide => cobalamin (module M00122, complete in this genome)]
Step 1: Cob(II)yrinate a,c diamide => Adenosyl cobyrinate a,c diamide. 2 ATP + 2 Cob(II)yrinate a,c diamide + [Reduced NADPH---hemoprotein reductase] <=> 2 Triphosphate + 2 Adenosyl cobyrinate a,c diamide + [Oxidized NADPH---hemoprotein reductase] (R12184, EC 2.5.1.17). Catalysed by cob(I)alamin adenosyltransferase: F0345_20810; cob(I)alamin adenosyltransferase: cobO (F0345_05290).
Step 2: Adenosyl cobyrinate a,c diamide => Adenosyl cobyrinate hexaamide. Adenosyl cobyrinate a,c diamide + 4 L-Glutamine + 4 ATP + 4 H2O <=> Adenosyl cobyrinate hexaamide + 4 L-Glutamate + 4 Orthophosphate + 4 ADP (R05225, EC 6.3.5.10). Catalysed by adenosylcobyric acid synthase: F0345_05280.
Step 3: Adenosyl cobyrinate hexaamide => Adenosyl cobinamide. ATP + Adenosyl cobyrinate hexaamide + (R)-1-Aminopropan-2-ol <=> ADP + Orthophosphate + Adenosyl cobinamide (R07302, EC 6.3.1.10). Catalysed by adenosylcobinamide-phosphate synthase: F0345_05275.
Step 4: Adenosyl cobinamide => Adenosyl cobinamide phosphate. Adenosyl cobinamide + ATP <=> Adenosyl cobinamide phosphate + ADP (R05221, EC 2.7.1.156). Catalysed by adenosylcobinamide kinase / adenosylcobinamide-phosphate guanylyltransferase: F0345_06545. Alternatively: Adenosyl cobinamide + GTP <=> Adenosyl cobinamide phosphate + GDP (R06558, EC 2.7.1.156). Catalysed by adenosylcobinamide kinase / adenosylcobinamide-phosphate guanylyltransferase: F0345_06545.
- Alternative to steps 3-4: Adenosyl cobyrinate hexaamide => Adenosyl cobinamide phosphate. Adenosyl cobyrinate hexaamide + D-1-Aminopropan-2-ol O-phosphate + ATP <=> Adenosyl cobinamide phosphate + ADP + Orthophosphate (R06529, EC 6.3.1.10). Catalysed by adenosylcobinamide-phosphate synthase: F0345_05275.
Step 5: Adenosyl cobinamide phosphate => Adenosine-GDP-cobinamide. Adenosyl cobinamide phosphate + GTP <=> Adenosine-GDP-cobinamide + Diphosphate (R05222, EC 2.7.7.62). Catalysed by adenosylcobinamide kinase / adenosylcobinamide-phosphate guanylyltransferase: F0345_06545.
Step 6: New starting compound: Dimethylbenzimidazole => N1-(5-Phospho-alpha-D-ribosyl)-5,6-dimethylbenzimidazole. Nicotinate D-ribonucleotide + Dimethylbenzimidazole <=> Nicotinate + N1-(5-Phospho-alpha-D-ribosyl)-5,6-dimethylbenzimidazole + H+ (R04148, EC 2.4.2.21). Catalysed by nicotinate-nucleotide--dimethylbenzimidazole phosphoribosyltransferase: cobT (F0345_03805), cobT (F0345_06555).
Step 7: N1-(5-Phospho-alpha-D-ribosyl)-5,6-dimethylbenzimidazole => alpha-Ribazole. N1-(5-Phospho-alpha-D-ribosyl)-5,6-dimethylbenzimidazole + H2O <=> alpha-Ribazole + Orthophosphate (R04594, EC 3.1.3.73). Catalysed by ribonuclease H / adenosylcobalamin/alpha-ribazole phosphatase: F0345_07150.
Step 8: Adenosine-GDP-cobinamide + alpha-Ribazole => Cobamide coenzyme. Cobamide coenzyme + GMP <=> Adenosine-GDP-cobinamide + alpha-Ribazole (R05223, EC 2.7.8.26). Catalysed by adenosylcobinamide-GDP ribazoletransferase: F0345_06565.

[Heme biosynthesis, bacteria, glutamyl-tRNA => coproporphyrin III => heme (module M00926, complete in this genome)]
Step 1: L-Glutamyl-tRNA(Glu) => (S)-4-Amino-5-oxopentanoate. L-Glutamyl-tRNA(Glu) + NADPH + H+ <=> (S)-4-Amino-5-oxopentanoate + tRNA(Glu) + NADP+ (R04109, EC 1.2.1.70). Catalysed by glutamyl-tRNA reductase: F0345_11655.
Step 2: (S)-4-Amino-5-oxopentanoate => 5-Aminolevulinate. 5-Aminolevulinate <=> (S)-4-Amino-5-oxopentanoate (R02272, EC 5.4.3.8). Catalysed by glutamate-1-semialdehyde 2,1-aminomutase: hemL (F0345_11545).
Step 3: 5-Aminolevulinate => Porphobilinogen. 2 5-Aminolevulinate <=> Porphobilinogen + 2 H2O (R00036, EC 4.2.1.24). Catalysed by porphobilinogen synthase: hemB (F0345_11640).
Step 4: Porphobilinogen => Hydroxymethylbilane. 4 Porphobilinogen + H2O <=> Hydroxymethylbilane + 4 Ammonia (R00084, EC 2.5.1.61). Catalysed by hydroxymethylbilane synthase: hemC (F0345_11650).
Step 5: Hydroxymethylbilane => Uroporphyrinogen III. Hydroxymethylbilane <=> Uroporphyrinogen III + H2O (R03165, EC 4.2.1.75). Catalysed by uroporphyrinogen-III synthase: F0345_18970; uroporphyrinogen III methyltransferase / synthase: F0345_11645.
Step 6: Uroporphyrinogen III => Coproporphyrinogen III. Uroporphyrinogen III <=> Coproporphyrinogen III + 4 CO2 (R03197, EC 4.1.1.37). Catalysed by uroporphyrinogen decarboxylase: hemE (F0345_23900).
Step 7: Coproporphyrinogen III => Coproporphyrin III. Coproporphyrinogen III + 3 Oxygen <=> Coproporphyrin III + 3 Hydrogen peroxide (R04178, EC 1.3.3.15). Catalysed by protoporphyrinogen/coproporphyrinogen III oxidase: hemG (F0345_23915).
Step 8: Coproporphyrin III => Fe-coproporphyrin III. Fe-coproporphyrin III + 2 H+ <=> Coproporphyrin III + Fe2+ (R11329, EC 4.99.1.9). Catalysed by protoporphyrin/coproporphyrin ferrochelatase: F0345_22865.
Step 9: Fe-coproporphyrin III => Heme. Fe-coproporphyrin III + 2 Hydrogen peroxide <=> Heme + 2 CO2 + 4 H2O (R11522, EC 1.3.98.5). Catalysed by hydrogen peroxide-dependent heme synthase: F0345_23920.

[Siroheme biosynthesis, glutamyl-tRNA => siroheme (module M00846, complete in this genome)]
Step 1: L-Glutamyl-tRNA(Glu) => (S)-4-Amino-5-oxopentanoate. Reaction R04109 (F0345_11655), as in step 1 of module M00926.
Step 2: (S)-4-Amino-5-oxopentanoate => 5-Aminolevulinate. Reaction R02272 (hemL), as in step 2 of module M00926.
Step 3: 5-Aminolevulinate => Porphobilinogen. Reaction R00036 (hemB), as in step 3 of module M00926.
Step 4: Porphobilinogen => Hydroxymethylbilane. Reaction R00084 (hemC), as in step 4 of module M00926.
Step 5: Hydroxymethylbilane => Uroporphyrinogen III. Reaction R03165 (F0345_18970, F0345_11645), as in step 5 of module M00926.
Step 6: Uroporphyrinogen III => Precorrin 2. 2 S-Adenosyl-L-methionine + Uroporphyrinogen III <=> 2 S-Adenosyl-L-homocysteine + Precorrin 2 (R03194, EC 2.1.1.107). Catalysed by uroporphyrin-III C-methyltransferase / precorrin-2 dehydrogenase / sirohydrochlorin ferrochelatase: cobA (F0345_03800); uroporphyrinogen III methyltransferase / synthase: F0345_11645.
Step 7: Precorrin 2 => Sirohydrochlorin. Precorrin 2 + NAD+ <=> Sirohydrochlorin + NADH + H+ (R03947, EC 1.3.1.76). Catalysed by uroporphyrin-III C-methyltransferase / precorrin-2 dehydrogenase / sirohydrochlorin ferrochelatase: cobA.
Step 8: Sirohydrochlorin => Siroheme. Siroheme + 2 H+ <=> Fe2+ + Sirohydrochlorin (R02864, EC 4.99.1.4). Catalysed by uroporphyrin-III C-methyltransferase / precorrin-2 dehydrogenase / sirohydrochlorin ferrochelatase: cobA.

[Cobalamin biosynthesis, aerobic, uroporphyrinogen III => precorrin 2 => cobyrinate a,c-diamide (module M00925, partly present)]
Step 1: Uroporphyrinogen III => Precorrin 2. Reaction R03194 (cobA, F0345_11645), as in step 6 of module M00846.
Step 2: Precorrin 2 => Precorrin 3A. S-Adenosyl-L-methionine + Precorrin 2 <=> S-Adenosyl-L-homocysteine + Precorrin 3A + H+ (R03948, EC 2.1.1.130). Catalysed by precorrin-2 C20-methyltransferase / precorrin-3B C17-methyltransferase: F0345_06735.
Step 3: Precorrin 3A => Precorrin 3B. Reaction R05217. No gene is listed for this step.
Step 4: Precorrin 3B => Precorrin 4. S-Adenosyl-L-methionine + Precorrin 3B <=> S-Adenosyl-L-homocysteine + Precorrin 4 (R05180, EC 2.1.1.131). Catalysed by precorrin-2 C20-methyltransferase / precorrin-3B C17-methyltransferase: F0345_06735.
Step 5: Precorrin 4 => Precorrin 5. S-Adenosyl-L-methionine + Precorrin 4 <=> S-Adenosyl-L-homocysteine + Precorrin 5 (R05181, EC 2.1.1.133). Catalysed by precorrin-4/cobalt-precorrin-4 C11-methyltransferase: cobM (F0345_06725).
Step 6: Precorrin 5 => Precorrin 6X. Precorrin 6X + Acetate + S-Adenosyl-L-homocysteine <=> Precorrin 5 + S-Adenosyl-L-methionine + H2O (R05219, EC 2.1.1.152). Catalysed by precorrin-6A synthase: F0345_02360.
Step 7: Precorrin 6X => Precorrin 6Y. Precorrin 6Y + NADP+ <=> Precorrin 6X + NADPH + H+ (R05150, EC 1.3.1.54). Catalysed by precorrin-6A/cobalt-precorrin-6A reductase: F0345_06730.
Step 8: Precorrin 6Y => Precorrin 8X. 2 S-Adenosyl-L-methionine + Precorrin 6Y <=> 2 S-Adenosyl-L-homocysteine + Precorrin 8X + CO2 (R05149, EC 2.1.1.132). Catalysed by precorrin-6B C5,15-methyltransferase / cobalt-precorrin-6B C5,C15-methyltransferase: cbiE (F0345_03810), cbiE (F0345_06720).
Step 9: Precorrin 8X <=> Hydrogenobyrinate (R05177, EC 5.4.99.61). Catalysed by precorrin-8X/cobalt-precorrin-8 methylmutase: F0345_06740.
Step 10: Hydrogenobyrinate => Hydrogenobyrinate a,c diamide. Hydrogenobyrinate + 2 L-Glutamine + 2 ATP + 2 H2O <=> Hydrogenobyrinate a,c diamide + 2 Orthophosphate + 2 L-Glutamate + 2 ADP (R05224, EC 6.3.5.9). Catalysed by cobyrinic acid a,c-diamide synthase: F0345_05295.
Step 11: Hydrogenobyrinate a,c diamide => Cob(II)yrinate a,c diamide. Hydrogenobyrinate a,c diamide + Cobalt ion + ATP + H2O <=> Cob(II)yrinate a,c diamide + Orthophosphate + ADP + H+ (R05227, EC 6.6.1.2). Catalysed by cobaltochelatase CobN: cobN (F0345_06750).

[Heme biosynthesis, plants and bacteria, glutamate => heme (module M00121, partly present)]
Step 1: L-Glutamate => L-Glutamyl-tRNA(Glu). tRNA(Glu) + L-Glutamate + ATP <=> L-Glutamyl-tRNA(Glu) + Diphosphate + AMP (R05578, EC 6.1.1.17). Catalysed by glutamyl-tRNA synthetase: F0345_21685.
Step 2: L-Glutamyl-tRNA(Glu) => (S)-4-Amino-5-oxopentanoate. Reaction R04109 (F0345_11655), as in step 1 of module M00926.
Step 3: (S)-4-Amino-5-oxopentanoate => 5-Aminolevulinate. Reaction R02272 (hemL), as in step 2 of module M00926.
Step 4: 5-Aminolevulinate => Porphobilinogen. Reaction R00036 (hemB), as in step 3 of module M00926.
Step 5: Porphobilinogen => Hydroxymethylbilane. Reaction R00084 (hemC), as in step 4 of module M00926.
Step 6: Hydroxymethylbilane => Uroporphyrinogen III. Reaction R03165 (F0345_18970, F0345_11645), as in step 5 of module M00926.
Step 7: Uroporphyrinogen III => Coproporphyrinogen III. Reaction R03197 (hemE), as in step 6 of module M00926.
Step 8: Coproporphyrinogen III => Protoporphyrinogen IX. Reaction R03220 or R06895. No gene is listed for this step.
Step 9: Protoporphyrinogen IX => Protoporphyrin. Protoporphyrinogen IX + 3 Oxygen <=> Protoporphyrin + 3 Hydrogen peroxide (R03222, EC 1.3.3.4). Catalysed by protoporphyrinogen/coproporphyrinogen III oxidase: hemG.
Step 10: Protoporphyrin => Heme. Protoporphyrin + Fe2+ <=> Heme + 2 H+ (R00310, EC 4.98.1.1). Catalysed by protoporphyrin/coproporphyrin ferrochelatase: F0345_22865.

[Further reactions]
- Cobalt-sirohydrochlorin => Cobalt-factor III. Cobalt-sirohydrochlorin + S-Adenosyl-L-methionine <=> Cobalt-factor III + S-Adenosyl-L-homocysteine (R05808, EC 2.1.1.151). Catalysed by precorrin-2 C20-methyltransferase / precorrin-3B C17-methyltransferase: F0345_06735.
- Cobalt-precorrin 4 => Cobalt-precorrin 5A. Cobalt-precorrin 4 + S-Adenosyl-L-methionine <=> Cobalt-precorrin 5A + S-Adenosyl-L-homocysteine (R05810, EC 2.1.1.271). Catalysed by precorrin-4/cobalt-precorrin-4 C11-methyltransferase: cobM.
- Cobalt-precorrin 6 => Cobalt-dihydro-precorrin 6. Cobalt-precorrin 6 + NADH + H+ <=> Cobalt-dihydro-precorrin 6 + NAD+ (R05812, EC 1.3.1.106). Catalysed by precorrin-6A/cobalt-precorrin-6A reductase: F0345_06730.
- Cobalt-dihydro-precorrin 6 => Cobalt-precorrin 7. Cobalt-dihydro-precorrin 6 + S-Adenosyl-L-methionine <=> Cobalt-precorrin 7 + S-Adenosyl-L-homocysteine + CO2 (R07774, EC 2.1.1.196). Catalysed by precorrin-6B C5,15-methyltransferase / cobalt-precorrin-6B C5,C15-methyltransferase: cbiE.
- Cobalt-precorrin 7 => Cobalt-precorrin 8. Cobalt-precorrin 7 + S-Adenosyl-L-methionine <=> Cobalt-precorrin 8 + S-Adenosyl-L-homocysteine (R07775, EC 2.1.1.289). Catalysed by precorrin-6B C5,15-methyltransferase / cobalt-precorrin-6B C5,C15-methyltransferase: cbiE.
- Cobalt-precorrin 8 <=> Cobyrinate (R05814, EC 5.4.99.60). Catalysed by precorrin-8X/cobalt-precorrin-8 methylmutase: F0345_06740.
- Cobyrinate => Cob(II)yrinate a,c diamide. Cobyrinate + 2 L-Glutamine + 2 ATP + 2 H2O <=> Cob(II)yrinate a,c diamide + 2 L-Glutamate + 2 ADP + 2 Orthophosphate (R05815, EC 6.3.5.11). Catalysed by cobyrinic acid a,c-diamide synthase: F0345_05295.
- Cob(I)yrinate a,c diamide => Adenosyl cobyrinate a,c diamide. Cob(I)yrinate a,c diamide + ATP <=> Adenosyl cobyrinate a,c diamide + Triphosphate (R05220, EC 2.5.1.17). Catalysed by cob(I)alamin adenosyltransferase: F0345_20810; cob(I)alamin adenosyltransferase: cobO.
- Uroporphyrinogen I => Coproporphyrinogen I. Uroporphyrinogen I <=> Coproporphyrinogen I + 4 CO2 (R04972, EC 4.1.1.37). Catalysed by uroporphyrinogen decarboxylase: hemE.
- Protoporphyrin => Magnesium protoporphyrin. ATP + Protoporphyrin + Magnesium cation + H2O <=> ADP + Orthophosphate + Magnesium protoporphyrin + 2 H+ (R03877, EC 6.6.1.1). Catalysed by magnesium chelatase subunit D: F0345_05285.
- Fe2+ => Fe3+. Oxygen + 4 Fe2+ + 4 H+ <=> 4 Fe3+ + 2 H2O (R00078, EC 1.16.3.1). Catalysed by bacterioferritin: bfr (F0345_06270); multicopper oxidase: F0345_06930.
- Biliverdin => Bilirubin. Bilirubin + Oxidised coenzyme F420-(gamma-Glu)n <=> Biliverdin + Reduced coenzyme F420-(gamma-Glu)n (R12481, EC 1.3.98.-). Catalysed by F420H(2)-dependent biliverdin reductase: F0345_13350.
- Heme => Heme O. Heme + H2O + trans,trans-Farnesyl diphosphate <=> Heme O + Diphosphate (R07411, EC 2.5.1.141). Catalysed by heme o synthase: F0345_05460.
- Heme O => Heme A. Heme O + H2O + 2 Acceptor <=> Heme A + 2 Reduced acceptor (R07412, EC 1.17.99.9). Catalysed by heme a synthase: F0345_05450.
- Heme => Biliverdin + Fe2+. Heme + 6 Reduced ferredoxin + 3 Oxygen + 6 H+ <=> Biliverdin + Fe2+ + CO + 6 Oxidized ferredoxin + 3 H2O (R11579, EC 1.14.15.20). Catalysed by heme oxygenase (biliverdin-producing, ferredoxin): F0345_06975.
- Cob(I)alamin => Cobamide coenzyme. ATP + Cob(I)alamin <=> Triphosphate + Cobamide coenzyme (R01492, EC 2.5.1.17). Catalysed by cob(I)alamin adenosyltransferase: F0345_20810; cob(I)alamin adenosyltransferase: cobO.
- Cobinamide => Adenosyl cobinamide. ATP + Cobinamide <=> Triphosphate + Adenosyl cobinamide (R07268, EC 2.5.1.17). Catalysed by cob(I)alamin adenosyltransferase: F0345_20810; cob(I)alamin adenosyltransferase: cobO.

[Compounds on the reference map, across all species]
L-Glutamate; Heme; Glycine; L-Threonine; Cobamide coenzyme; 5-Aminolevulinate; Bilirubin; Biliverdin; Cytochrome c; Cob(II)alamin; Siroheme; Cob(I)alamin; Porphobilinogen; Aquacob(III)alamin; Hydroxymethylbilane; Uroporphyrinogen III; Protoporphyrinogen IX; Hemoglobin; Chlorophyllide; Protoporphyrin; Precorrin 2; Uroporphyrin III; 4,5-Dioxopentanoate; Cyanocobalamin; Protochlorophyllide; L-Glutamyl-tRNA(Glu); Transferrin[Fe(II)]2; Dimethylbenzimidazole; Transferrin[Fe(III)]2; (R)-1-Aminopropan-2-ol; Coproporphyrinogen III; Aminoimidazole ribotide; Magnesium protoporphyrin; (S)-4-Amino-5-oxopentanoate; D-1-Aminopropan-2-ol O-phosphate; Magnesium protoporphyrin monomethyl ester; N1-(5-Phospho-alpha-D-ribosyl)-5,6-dimethylbenzimidazole; Chlorophyll a; Chlorophyll b; Uroporphyrinogen I; Uroporphyrin I; Coproporphyrinogen I; Coproporphyrin I; Coproporphyrin III; Precorrin 3A; Cobyrinate; Cobinamide; alpha-Ribazole; Coenzyme F430; Sirohydrochlorin; Apoferritin; Apotransferrin; Oxyhemoglobin; Myoglobin; Cytochrome a; Catalase; Peroxidase; (3Z)-Phycocyanobilin; Bilirubin beta-diglucuronide; L-Urobilinogen; I-Urobilinogen; D-Urobilinogen; L-Urobilin; Urobilin; D-Urobilin; Pheophytin a; Bacteriopheophytin; (3Z)-Phycoerythrobilin; (3Z)-Phytochromobilin; Precorrin 6Y; Precorrin 6X; Hydrogenobyrinate; Precorrin 3B; Precorrin 4; Precorrin 8X; Precorrin 5; Hydrogenobyrinate a,c diamide; Cob(II)yrinate a,c diamide; Cob(I)yrinate a,c diamide; Adenosyl cobyrinate a,c diamide; Adenosyl cobyrinate hexaamide; Adenosyl cobinamide; Adenosyl cobinamide phosphate; Adenosine-GDP-cobinamide; Bacteriochlorophyll a; Bacteriochlorophyll b; Cobalt-sirohydrochlorin; Cobalt-precorrin 4; Cobalt-precorrin 6; Cobalt-dihydro-precorrin 6; Cobalt-precorrin 8; 15,16-Dihydrobiliverdin; 13(1)-Hydroxy-magnesium-protoporphyrin IX 13-monomethyl ester; 13(1)-Oxo-magnesium-protoporphyrin IX 13-monomethyl ester; Divinylprotochlorophyllide; Divinyl chlorophyllide a; Divinylchlorophyll a; Zn-Bacteriochlorophyll a; L-Threonine O-3-phosphate; Fe2+; Fe3+; Heme A; Heme O; Cobalt-precorrin 5A; Cobalt-precorrin 5B; Cobalt-precorrin 7; 7(1)-Hydroxychlorophyllide a; Chlorophyllide b; Cobalt-factor III; Pheophorbide a; Red chlorophyll catabolite; Pyropheophorbide a; Primary fluorescent chlorophyll catabolite; 7(1)-Hydroxychlorophyll a; 3-Vinylbacteriochlorophyllide a; 3-Hydroxyethylbacteriochlorophyllide a; 3-Hydroxyethylchlorophyllide a; Bacteriochlorophyllide a; Bacteriochlorophyllide b; 8-Ethyl-12-methyl-3-vinylbacteriochlorophyllide d; Bacteriochlorophyllide d; Bacteriochlorophyllide c; Bacteriochlorophyll d; Bacteriochlorophyll c; Ferritin; 5-Oxo-delta-bilirubin; Geranylgeranyl bacteriochlorophyllide a; Fe-coproporphyrin III; 8,12-Diethyl-3-vinylbacteriochlorophyllide d; 12-Ethyl-8-propyl-3-vinylbacteriochlorophyllide d; 12-Ethyl-8-isobutyl-3-vinylbacteriochlorophyllide d; 8-Ethyl-12-methylbacteriochlorophyllide d; 8,12-Diethylbacteriochlorophyllide d; 12-Ethyl-8-propylbacteriochlorophyllide d; 12-Ethyl-8-isobutylbacteriochlorophyllide d; Geranylgeranyl bacteriochlorophyllide b; Nickel-sirohydrochlorin; Nickel-sirohydrochlorin a,c-diamide; 15,17(3)-Seco-F430-17(3)-acid; Bacteriochlorophyllide e; Biliverdin-IX-delta; Biliverdin-IX-beta; 5-Hydroxybenzimidazole; 12,18-Didecarboxysiroheme; Dihydro-heme d1; Heme d1; 5-Methoxybenzimidazole; 5-Methoxy-6-methylbenzimidazole

[Modules complete in this genome]
- Cobalamin biosynthesis, cobyrinate a,c-diamide => cobalamin (M00122)
- Siroheme biosynthesis, glutamyl-tRNA => siroheme (M00846)
- Heme biosynthesis, bacteria, glutamyl-tRNA => coproporphyrin III => heme (M00926)

[Related pathways]
- Purine metabolism; Alanine, aspartate and glutamate metabolism; Glycine, serine and threonine metabolism; Riboflavin metabolism
